Organism: Pedobacter petrophilus. Proteins placed by automatic annotation (unreviewed entries).

Member: 3-hydroxyacyl-CoA dehydrogenase (EC 1.1.1.35). Genes: GJU39_18990 (A0A7K0G3Z8)
  a (3S)-3-hydroxyacyl-CoA + NAD(+) = a 3-oxoacyl-CoA + NADH + H(+) [RHEA:22432]

Pathway: fatty acid beta-oxidation (lipid metabolism) in Pedobacter petrophilus.
